MapMan bin: RNA processing > organelle machinery > pre-mRNA splicing > plastidial RNA splicing > group-II intron splicing > ribonuclease (RNC1)
Species: Beta vulgaris
Database: MapMan bin assignment (PLAZA 5.0)
Identifier: 16.11.4.1.1.2
Parent bin: RNA processing > organelle machinery > pre-mRNA splicing > plastidial RNA splicing > group-II intron splicing

Genes assigned to this bin (1):
- EL10Ac6g15648
